# Cytoskeleton organisation > microfilament network > actin-membrane compartment interaction > NET-type actin-membrane nexus protein families

Organism: Ananas comosus
Source: MapMan bin assignment (PLAZA 5.0)

Cytoskeleton organisation > microfilament network > actin-membrane compartment interaction > NET-type actin-membrane nexus protein families > actin-binding protein (NET1) (2):
LOC109713219, LOC109720917

Cytoskeleton organisation > microfilament network > actin-membrane compartment interaction > NET-type actin-membrane nexus protein families > actin-binding protein (NET2) (3):
LOC109708467, Aco017672, LOC109727793

Cytoskeleton organisation > microfilament network > actin-membrane compartment interaction > NET-type actin-membrane nexus protein families > actin-binding protein (NET3) (3):
Aco001942 Aco002408 Aco028790

Cytoskeleton organisation > microfilament network > actin-membrane compartment interaction > NET-type actin-membrane nexus protein families > actin-binding protein (NET4) (1):
- LOC109720306 (protein NETWORKED 4B)

Identifier: 20.2.5.1
Parent bin: Cytoskeleton organisation > microfilament network > actin-membrane compartment interaction
Child terms with annotated genes: Cytoskeleton organisation > microfilament network > actin-membrane compartment interaction > NET-type actin-membrane nexus protein families > actin-binding protein (NET1) (2); Cytoskeleton organisation > microfilament network > actin-membrane compartment interaction > NET-type actin-membrane nexus protein families > actin-binding protein (NET2) (3); Cytoskeleton organisation > microfilament network > actin-membrane compartment interaction > NET-type actin-membrane nexus protein families > actin-binding protein (NET3) (3); Cytoskeleton organisation > microfilament network > actin-membrane compartment interaction > NET-type actin-membrane nexus protein families > actin-binding protein (NET4) (1)
